Phenylacetate degradation in Burkholderia ambifaria AMMD

Class: Aromatic compound metabolism. Proteins placed by automatic annotation (unreviewed entries).

Member: phenylacetate--CoA ligase (EC 6.2.1.30). Genes: Bamb_3959 (Q0B8L0), Bamb_0444 (Q0BIM0)
  2-phenylacetate + ATP + CoA = phenylacetyl-CoA + AMP + diphosphate [RHEA:20956]
